Protein glycosylation in Streptococcus bovimastitidis

Class: Protein modification. Proteins placed by automatic annotation (unreviewed entries).

Member. Genes: gtfA (A9Q68_09875, A0A1L8MK75)
  L-seryl-[protein] + UDP-N-acetyl-alpha-D-glucosamine = 3-O-[N-acetyl-alpha-D-glucosaminyl]-L-seryl-[protein] + UDP + H(+) [RHEA:59872]
Other members. Genes: gtfB (A9Q68_09870, A0A1L8MK77)
